KBase model GCF_000217715.1: Glycine, serine and threonine metabolism
Organism: Halopiger xanaduensis SH-6
18 reactions and 28 genes.
The model file names no subsystems; reactions are grouped by the subsystem or pathway that their identifiers have in BiGG, VMH, KEGG or MetaCyc, so a group may be only a fragment of its pathway.

reaction | equation | compartment | EC | gene rule | PMID
rxn00337_c0: ATP:L-aspartate 4-phosphotransferase | ATP + L-Aspartate ⇌ ADP + 4-Phospho-L-aspartate | cytosol | 2.7.2.4 | HALXA_RS03640 | -
rxn01643_c0: L-Aspartate-4-semialdehyde:NADP+ oxidoreductase (phosphorylating) | NADPH + H+ + 4-Phospho-L-aspartate → NADP + Phosphate + L-Aspartate4-semialdehyde | cytosol | 1.2.1.11 | asd | -
rxn01301_c0: L-Homoserine:NAD+ oxidoreductase | NAD + L-Homoserine ⇌ NADH + H+ + L-Aspartate4-semialdehyde | cytosol | 1.1.1.3 | HALXA_RS15405 | -
rxn01302_c0: L-Homoserine:NADP+ oxidoreductase | NADP + L-Homoserine ⇌ NADPH + H+ + L-Aspartate4-semialdehyde | cytosol | 1.1.1.3 | HALXA_RS15405 | -
rxn01102_c0: ATP:(R)-glycerate 3-phosphotransferase | ATP + Glycerate ⇌ ADP + H+ + 3-Phosphoglycerate | cytosol | 2.7.1.31 | HALXA_RS07365 | -
rxn01101_c0: 3-Phospho-D-glycerate:NAD+ 2-oxidoreductase | NAD + 3-Phosphoglycerate ⇌ NADH + H+ + 3-Phosphonooxypyruvate | cytosol | 1.1.1.95 | ddh and HALXA_RS02070 and serA and HALXA_RS19150 | -
rxn01300_c0: ATP:L-homoserine O-phosphotransferase | ATP + L-Homoserine ⇌ ADP + H+ + O-Phospho-L-homoserine | cytosol | 2.7.1.39 | HALXA_RS06890 | -
rxn01069_c0: O-phospho-L-homoserine phosphate-lyase (adding water;L-threonine-forming) | H2O + O-Phospho-L-homoserine → Phosphate + L-Threonine | cytosol | 4.2.3.1, 4.2.99.2 | thrC and HALXA_RS06560 and HALXA_RS08775 and thrC | -
rxn00737_c0: L-threonine ammonia-lyase (2-oxobutanoate-forming) | L-Threonine → NH3 + 2-Oxobutyrate | cytosol | 4.3.1.19 | ilvA and ilvA | -
rxn00541_c0: L-threonine acetaldehyde-lyase (glycine-forming) | L-Threonine ⇌ Glycine + Acetaldehyde | cytosol | 4.1.2.5 | HALXA_RS03320 | -
rxn00692_c0: 5,10-Methylenetetrahydrofolate:glycine hydroxymethyltransferase | H2O + Glycine + 5-10-Methylenetetrahydrofolate ⇌ L-Serine + Tetrahydrofolate | cytosol | 2.1.2.1 | glyA and glyA | -
rxn00422_c0: L-Serine:pyruvate aminotransferase | Pyruvate + L-Serine ⇌ L-Alanine + Hydroxypyruvate | cytosol | 2.6.1.51 | HALXA_RS13205 | -
rxn01964_c0: L-serine hydro-lyase [adding 1-C-(indol-3-yl)glycerol 3-phosphate; L-tryptophan and glyceraldehyde-3-phosphate-forming] | L-Serine + Indoleglycerol phosphate → H2O + L-Tryptophan + Glyceraldehyde3-phosphate | cytosol | 4.2.1.20 | trpA and trpB and trpB | -
rxn06600_c0: S-aminomethyldihydrolipoylprotein:(6S)-tetrahydrofolate aminomethyltransferase (ammonia-forming) | Tetrahydrofolate + S-Aminomethyldihydrolipoylprotein → NH3 + 5-10-Methylenetetrahydrofolate + Dihydrolipolprotein | cytosol | 2.1.2.10 | gcvH and gcvT | -
rxn06493_c0: dihydrolipoylprotein:NAD+ oxidoreductase | NAD + Dihydrolipolprotein ⇌ NADH + H+ + Lipoylprotein | cytosol | 1.8.1.4 | (HALXA_RS20275 and HALXA_RS03215) or gcvH or (gcvPB and gcvH and gcvPA) | -
rxn06377_c0: glycine:lipoylprotein oxidoreductase (decarboxylating and acceptor-aminomethylating) | Glycine + H+ + Lipoylprotein → CO2 + S-Aminomethyldihydrolipoylprotein | cytosol | 1.4.4.2 | gcvPB or gcvPA | -
rxn00420_c0: O-phospho-L-serine phosphohydrolase | H2O + phosphoserine → Phosphate + L-Serine | cytosol | 3.1.3.3 | HALXA_RS15845 and serB | -
rxn00742_c0: L-cystathionine cysteine-lyase (deaminating; 2-oxobutanoate-forming) | H2O + Cystathionine → NH3 + L-Cysteine + 2-Oxobutyrate | cytosol | 4.4.1.1 | HALXA_RS19460 and HALXA_RS16655 | -

Genes: HALXA_RS20275, HALXA_RS03215, gcvH, gcvPB, gcvPA, HALXA_RS03640, HALXA_RS07365, glyA, HALXA_RS15405, asd, ilvA, HALXA_RS13205, HALXA_RS06890, HALXA_RS15845, serB, thrC, HALXA_RS06560, HALXA_RS08775, ddh, HALXA_RS02070, serA, HALXA_RS19150, gcvT, HALXA_RS19460, HALXA_RS16655, HALXA_RS03320, trpA, trpB